A KEGG organism pathway
Organism: Diaphorobacter limosus (Prokaryotes > Bacteria > Betaproteobacteria > Diaphorobacter)
Projected from a reference pathway through KEGG orthologs, so not all of it need apply to this organism.

## Reactions
- UDP-alpha-D-galactose <=> UDP-glucose. UDP-glucose <=> UDP-alpha-D-galactose (R00291, EC 5.1.3.2). Catalysed by UDP-glucose 4-epimerase: galE (P4826_16765).
- D-Tagatose 6-phosphate <=> D-Tagatose 1,6-bisphosphate. D-Tagatose 6-phosphate + ATP <=> D-Tagatose 1,6-bisphosphate + ADP (R03236, EC 2.7.1.11). Catalysed by ATP-dependent phosphofructokinase / diphosphate-dependent phosphofructokinase: P4826_19065.
- D-Glucose 1-phosphate <=> UDP-glucose. UTP + D-Glucose 1-phosphate <=> Diphosphate + UDP-glucose (R00289, EC 2.7.7.9). Catalysed by UTP--glucose-1-phosphate uridylyltransferase: galU (P4826_00770).

The pathway described above: Galactose metabolism - Diaphorobacter limosus
KEGG pathway dls00052
Class: Metabolism > Carbohydrate metabolism
